A KEGG organism pathway
Organism: Halomonas campaniensis (Prokaryotes > Bacteria > other Gammaproteobacteria > Halomonas)
The steps and any description are KEGG's general ones. This genome's genes are matched to them by orthology.

Reaction sequence 1:
1) L-Glutamate => gamma-L-Glutamyl-L-cysteine. ATP + L-Glutamate + L-Cysteine <=> ADP + Orthophosphate + gamma-L-Glutamyl-L-cysteine (R00894, EC 6.3.2.2). Catalysed by glutamate---cysteine ligase: FF32_18650.
2) gamma-L-Glutamyl-L-cysteine => Glutathione. ATP + gamma-L-Glutamyl-L-cysteine + Glycine <=> ADP + Orthophosphate + Glutathione (R00497, EC 6.3.2.3). Catalysed by glutathione synthase: FF32_06435.

Further reactions:
  5-Oxoproline => L-Glutamate. ATP + 5-Oxoproline + 2 H2O <=> ADP + Orthophosphate + L-Glutamate (R00251, EC 3.5.2.9). Catalysed by 5-oxoprolinase (ATP-hydrolysing) subunit A: FF32_04065; 5-oxoprolinase (ATP-hydrolysing) subunit B: FF32_04070; 5-oxoprolinase (ATP-hydrolysing) subunit C: FF32_04075.
  NADPH + Glutathione disulfide => NADP+ + Glutathione. 2 Glutathione + NADP+ <=> Glutathione disulfide + NADPH + H+ (R00115, EC 1.8.1.7). Catalysed by glutathione reductase (NADPH): FF32_15225.
  Glutathione => Glutathione disulfide. Hydrogen peroxide + 2 Glutathione <=> Glutathione disulfide + 2 H2O (R00274, EC 1.11.1.9). Catalysed by glutathione peroxidase: FF32_00990.
  Glutathione => Cys-Gly + L-Glutamate. Glutathione + H2O <=> Cys-Gly + L-Glutamate (R00494, EC 3.4.19.13). Catalysed by gamma-glutamyltranspeptidase / glutathione hydrolase: ggt (FF32_07800), FF32_10395.
  Cys-Gly => Glycine + L-Cysteine. Cys-Gly + H2O <=> L-Cysteine + Glycine (R00899, EC 3.4.11.1, 3.4.11.2, 3.4.13.-). Catalysed by leucyl aminopeptidase: FF32_09045; aminopeptidase N: pepN (FF32_17755); dipeptidase D: FF32_02810.
  Glutathione + L-Amino acid => (5-L-Glutamyl)-L-amino acid + Cys-Gly. Glutathione + L-Amino acid <=> Cys-Gly + (5-L-Glutamyl)-L-amino acid (R01262, EC 2.3.2.2). Catalysed by gamma-glutamyltranspeptidase / glutathione hydrolase: ggt, FF32_10395.
  RX + Glutathione => R-S-Glutathione. RX + Glutathione <=> Halide + R-S-Glutathione (R03522, EC 2.5.1.18). Catalysed by glutathione S-transferase: FF32_00900, FF32_02025, FF32_05255, FF32_07755, FF32_10900, FF32_13925, FF32_16900.
  R-S-Glutathione => R-S-Cysteinylglycine + L-Glutamate. R-S-Glutathione + H2O <=> R-S-Cysteinylglycine + L-Glutamate (R03916, EC 2.3.2.2). Catalysed by gamma-glutamyltranspeptidase / glutathione hydrolase: ggt, FF32_10395.
  R-S-Cysteinylglycine => S-Substituted L-cysteine + Glycine. R-S-Cysteinylglycine + H2O <=> S-Substituted L-cysteine + Glycine (R04951, EC 3.4.11.1, 3.4.11.2, 3.4.13.-). Catalysed by leucyl aminopeptidase: FF32_09045; aminopeptidase N: pepN; dipeptidase D: FF32_02810.
  Glutathione <=> Cys-Gly + 5-Oxoproline (R11861, EC 4.3.2.7). Catalysed by glutathione-specific gamma-glutamylcyclotransferase: FF32_03820.
  NADP+ => NADPH. Isocitrate + NADP+ <=> 2-Oxoglutarate + CO2 + NADPH + H+ (R00267, EC 1.1.1.42). Catalysed by isocitrate dehydrogenase: FF32_11420.
  NADP+ => NADPH. 6-Phospho-D-gluconate + NADP+ <=> 6-Phospho-2-dehydro-D-gluconate + NADPH + H+ (R02034, EC 1.1.1.43). Catalysed by phosphogluconate 2-dehydrogenase: FF32_18040.
  NADP+ => NADPH. beta-D-Glucose 6-phosphate + NADP+ <=> D-Glucono-1,5-lactone 6-phosphate + NADPH + H+ (R02736, EC 1.1.1.363, 1.1.1.49). Catalysed by glucose-6-phosphate 1-dehydrogenase: FF32_12970.
  Putrescine => Spermidine. S-Adenosylmethioninamine + Putrescine <=> 5'-Methylthioadenosine + Spermidine (R01920, EC 2.5.1.16). Catalysed by spermidine synthase: FF32_05285.
  Cadaverine => Aminopropylcadaverine. S-Adenosylmethioninamine + Cadaverine <=> 5'-Methylthioadenosine + Aminopropylcadaverine (R08359, EC 2.5.1.16). Catalysed by spermidine synthase: FF32_05285.

Other genes on the map:
  FF32_00660: glutathione S-transferase

Name of this pathway: Glutathione metabolism - Halomonas campaniensis
KEGG pathway hcs00480
Class: Metabolism > Metabolism of other amino acids

Modules complete in this genome:
  Glutathione biosynthesis, glutamate => glutathione (M00118)
